Organism: Actinocrinis puniceicyclus. Proteins placed by automatic annotation (unreviewed entries).

Sub-pathway: D-xylulose 5-phosphate from L-arabinose (bacterial route)
Step 1 of 3: L-arabinose isomerase (EC 5.3.1.4). Genes: araA (KGA66_03115, A0A8J7WH07), araA (KGA66_07750, A0A8J8BAG4)
  beta-L-arabinopyranose = L-ribulose [RHEA:14821]
Step 2 of 3: ribulokinase (EC 2.7.1.16). Genes: araB (KGA66_03125, A0A8J7WM50)
  D-ribulose + ATP = D-ribulose 5-phosphate + ADP + H(+) [RHEA:17601]
  L-ribulose + ATP = L-ribulose 5-phosphate + ADP + H(+) [RHEA:22072]

Pathway: L-arabinose degradation via L-ribulose (carbohydrate degradation) in Actinocrinis puniceicyclus.
